Arginine and proline metabolism - Echinicola marina
KEGG pathway emai00330
Organism: Echinicola marina (Prokaryotes > Bacteria > Bacteroidota > Echinicola)
Derived from the reference map by orthology, which does not show that the pathway is active here.
Class: Metabolism > Amino acid metabolism

Proline metabolism (module M00972, complete in this genome)
1. L-Ornithine <=> L-Glutamate 5-semialdehyde. L-Ornithine + 2-Oxoglutarate <=> L-Glutamate 5-semialdehyde + L-Glutamate (R00667, EC 2.6.1.13). Catalysed by ornithine--oxo-acid transaminase: rocD (KZP23_03230).
2. L-Glutamate 5-semialdehyde <=> (S)-1-Pyrroline-5-carboxylate. L-Glutamate 5-semialdehyde <=> (S)-1-Pyrroline-5-carboxylate + H2O (R03314). Non-enzymatic.
3. (S)-1-Pyrroline-5-carboxylate <=> L-Proline. L-Proline + NAD+ <=> (S)-1-Pyrroline-5-carboxylate + NADH + H+ (R01248, EC 1.5.1.2). Catalysed by pyrroline-5-carboxylate reductase: proC (KZP23_12450), proC (KZP23_13650). Alternatively: L-Proline + NADP+ <=> (S)-1-Pyrroline-5-carboxylate + NADPH + H+ (R01251, EC 1.5.1.2). Catalysed by pyrroline-5-carboxylate reductase: proC.
4. L-Proline => (S)-1-Pyrroline-5-carboxylate. L-Proline + Quinone <=> (S)-1-Pyrroline-5-carboxylate + Hydroquinone (R01253, EC 1.5.5.2). Catalysed by proline dehydrogenase: KZP23_00565.

Proline biosynthesis, glutamate => proline (module M00015, complete in this genome)
1. L-Glutamate => L-Glutamyl 5-phosphate. ATP + L-Glutamate <=> ADP + L-Glutamyl 5-phosphate (R00239, EC 2.7.2.11). Catalysed by glutamate 5-kinase: proB (KZP23_13655), proB (KZP23_21300).
2. L-Glutamyl 5-phosphate => L-Glutamate 5-semialdehyde. L-Glutamate 5-semialdehyde + Orthophosphate + NADP+ <=> L-Glutamyl 5-phosphate + NADPH + H+ (R03313, EC 1.2.1.41). Catalysed by glutamate-5-semialdehyde dehydrogenase: KZP23_13660, KZP23_21305.
3. L-Glutamate 5-semialdehyde <=> (S)-1-Pyrroline-5-carboxylate. L-Glutamate 5-semialdehyde <=> (S)-1-Pyrroline-5-carboxylate + H2O (R03314). Non-enzymatic.
4. (S)-1-Pyrroline-5-carboxylate <=> L-Proline. Reaction R01251 (proC), as in step 3 of module M00972.

Polyamine biosynthesis, arginine => agmatine => putrescine => spermidine (module M00133, partly present)
1. L-Arginine => Agmatine. L-Arginine <=> Agmatine + CO2 (R00566, EC 4.1.1.19). Catalysed by arginine decarboxylase: KZP23_12405.
2. Agmatine => Putrescine. Agmatine + H2O <=> Putrescine + Urea (R01157, EC 3.5.3.11). Catalysed by agmatinase: KZP23_16905.
3. New starting compound: S-Adenosyl-L-methionine => S-Adenosylmethioninamine. Reaction R00178. No gene is listed for this step.
4. S-Adenosylmethioninamine + Putrescine => Spermidine. Reaction R01920. No gene is listed for this step.

Further reactions
* N4-Acetylaminobutanal => 4-Acetamidobutanoate. N4-Acetylaminobutanal + NAD+ + H2O <=> 4-Acetamidobutanoate + NADH + H+ (R05050, EC 1.2.1.3). Catalysed by aldehyde dehydrogenase (NAD+): KZP23_04500.
* L-Glutamate 5-semialdehyde => L-Glutamate. L-Glutamate 5-semialdehyde + NADP+ + H2O <=> L-Glutamate + NADPH + H+ (R13148, EC 1.2.1.88). Catalysed by 1-pyrroline-5-carboxylate dehydrogenase: pruA (KZP23_07175).
* L-Arginine => L-Ornithine. L-Arginine + H2O <=> L-Ornithine + Urea (R00551, EC 3.5.3.1). Catalysed by arginase: rocF (KZP23_12380).
* 4-Aminobutyraldehyde => 4-Aminobutanoate. 4-Aminobutyraldehyde + NADP+ + H2O <=> 4-Aminobutanoate + NADPH + H+ (R01986, EC 1.2.1.3). Catalysed by aldehyde dehydrogenase (NAD+): KZP23_04500.
* 4-Aminobutyraldehyde => 4-Aminobutanoate. 4-Aminobutyraldehyde + NAD+ + H2O <=> 4-Aminobutanoate + NADH + H+ (R02549, EC 1.2.1.3). Catalysed by aldehyde dehydrogenase (NAD+): KZP23_04500.
* Creatinine <=> Creatine. Creatinine + H2O <=> Creatine (R01884, EC 3.5.2.10). Catalysed by creatinine amidohydrolase: KZP23_11825.
* Creatinine => N-Methylhydantoin. Creatinine + H2O <=> N-Methylhydantoin + Ammonia (R02922, EC 3.5.4.21). Catalysed by cytosine/creatinine deaminase: KZP23_14350.
* L-Glutamate 5-semialdehyde => L-Glutamate. L-Glutamate 5-semialdehyde + NAD+ + H2O <=> L-Glutamate + NADH + H+ (R00245, EC 1.2.1.88). Catalysed by 1-pyrroline-5-carboxylate dehydrogenase: pruA.
* (S)-1-Pyrroline-5-carboxylate => L-Glutamate. (S)-1-Pyrroline-5-carboxylate + NAD+ + 2 H2O <=> L-Glutamate + NADH + H+ (R00707, EC 1.2.1.88). Catalysed by 1-pyrroline-5-carboxylate dehydrogenase: pruA.
* L-1-Pyrroline-3-hydroxy-5-carboxylate => Hydroxyproline. Hydroxyproline + NAD+ <=> L-1-Pyrroline-3-hydroxy-5-carboxylate + NADH + H+ (R03291, EC 1.5.1.2). Catalysed by pyrroline-5-carboxylate reductase: proC.
* L-1-Pyrroline-3-hydroxy-5-carboxylate => Hydroxyproline. Hydroxyproline + NADP+ <=> L-1-Pyrroline-3-hydroxy-5-carboxylate + NADPH + H+ (R03293, EC 1.5.1.2). Catalysed by pyrroline-5-carboxylate reductase: proC.
* L-4-Hydroxyglutamate semialdehyde => L-erythro-4-Hydroxyglutamate. L-erythro-4-Hydroxyglutamate + NADH + H+ <=> L-4-Hydroxyglutamate semialdehyde + NAD+ + H2O (R05051, EC 1.2.1.88). Catalysed by 1-pyrroline-5-carboxylate dehydrogenase: pruA.
* L-erythro-4-Hydroxyglutamate => (4R)-4-Hydroxy-2-oxoglutarate. L-erythro-4-Hydroxyglutamate + 2-Oxoglutarate <=> (4R)-4-Hydroxy-2-oxoglutarate + L-Glutamate (R05052, EC 2.6.1.1). Catalysed by aspartate aminotransferase: KZP23_03730.
* L-1-Pyrroline-3-hydroxy-5-carboxylate => L-erythro-4-Hydroxyglutamate. L-1-Pyrroline-3-hydroxy-5-carboxylate + NAD+ + 2 H2O <=> L-erythro-4-Hydroxyglutamate + NADH + H+ (R04444, EC 1.2.1.88). Catalysed by 1-pyrroline-5-carboxylate dehydrogenase: pruA.
* L-1-Pyrroline-3-hydroxy-5-carboxylate => L-erythro-4-Hydroxyglutamate. L-1-Pyrroline-3-hydroxy-5-carboxylate + NADP+ + 2 H2O <=> L-erythro-4-Hydroxyglutamate + NADPH + H+ (R04445, EC 1.2.1.88). Catalysed by 1-pyrroline-5-carboxylate dehydrogenase: pruA.

Modules complete in this genome
* Proline biosynthesis, glutamate => proline (M00015)
* Proline degradation, proline => glutamate (M00970)
* Proline metabolism (M00972)
